Methanogenesis from acetate in Methanosalsum zhilinae DSM 4017

Class: One-carbon metabolism. Proteins placed by automatic annotation (unreviewed entries).

Member: anaerobic carbon-monoxide dehydrogenase (EC 1.2.7.4). Genes: cdhA (Mzhil_1137, F7XLS5)
  CO + 2 oxidized [2Fe-2S]-[ferredoxin] + H2O = 2 reduced [2Fe-2S]-[ferredoxin] + CO2 + 2 H(+) [RHEA:21040]
Member: 5-methyltetrahydrosarcinapterin:corrinoid/iron-sulfur protein Co-methyltransferase (EC 2.1.1.245). Genes: cdhE (Mzhil_1132, F7XM98)
  5,6,7,8-tetrahydrosarcinapterin + methyl-Co(III)-[corrinoid Fe-S protein] = 5-methyltetrahydrosarcinapterin + Co(I)-[corrinoid Fe-S protein] + H(+) [RHEA:45196]
Member: CO-methylating acetyl-CoA synthase (EC 2.3.1.169). Genes: cdhC (Mzhil_1135, F7XLS4)
  Co(I)-[corrinoid Fe-S protein] + acetyl-CoA + H(+) = methyl-Co(III)-[corrinoid Fe-S protein] + CO + CoA [RHEA:45212]
Other members. Genes: cdhD (Mzhil_1133, F7XM99), cdhB (Mzhil_1136, F7XMA1)
